# Pltp
Organism: Rattus norvegicus (translated from human by orthology)
Identifier: E9PSP1

Regulation collected from pathway and interaction resources:
- Signalling regulators without a cited paper, each activates Pltp: A0A0G2QBZ5, Ppara, Rxra, Rxrg [Wang]
- Nr1h4 induces transcription of Pltp [ExTRI, NTNU.Curated, TRRUST, DoRothEA confidence D; PMID 10998425, 11867625, 12454263, 22683342]
- A0A0G2JSI8 regulates transcription of Pltp [HTRIdb; PMID 20610535]
- Foxo1 (Forkhead box protein O1) induces transcription of Pltp [Pavlidis2021; PMID 22810813]
- Binding partners, no direction known: Apoa2 [HPRD, SPIKE; PMID 9469594, 16189514]